# Cytoskeleton organisation > cytoskeleton-plasma membrane-cell wall interface > integrin-like protein (AT14a)

Organism: Malus domestica
Source: MapMan bin assignment (PLAZA 5.0)

Genes assigned to this bin (4):
MD10G1081600, MD15G1269200, MD02G1154800, MD05G1070600

Identifier: 20.6.1
Parent bin: Cytoskeleton organisation > cytoskeleton-plasma membrane-cell wall interface
